Organism: Solilutibacter silvestris. Proteins placed by automatic annotation (unreviewed entries).

Sub-pathway: AMP from ADP
Step 1 of 1: adenylate kinase (EC 2.7.4.3). Genes: adk (Lysil_0077, A0A2K1Q075)
  AMP + ATP = 2 ADP [RHEA:12973]

Pathway: AMP biosynthesis via salvage pathway (purine metabolism) in Solilutibacter silvestris.
